Siroheme biosynthesis in Sporisorium reilianum SRZ2

Class: Porphyrin-containing compound metabolism. Proteins placed by automatic annotation (unreviewed entries).

Sub-pathway: sirohydrochlorin from precorrin-2
Step 1 of 1: precorrin-2 dehydrogenase (EC 1.3.1.76). Genes: sr10132 (E6ZKL5)
  precorrin-2 + NAD(+) = sirohydrochlorin + NADH + 2 H(+) [RHEA:15613]
